A KEGG organism pathway
Organism: Qipengyuania psychrotolerans (Prokaryotes > Bacteria > Alphaproteobacteria > Qipengyuania)
Projected from a reference pathway through KEGG orthologs, so not all of it need apply to this organism.

Interactions and regulation (reference wiring, genes placed by orthology)
- Key: -> activation, -| inhibition, => induced expression, =| repressed expression, --- binding, -+- dissociation, ..> indirect effect, -/- lost interaction, ... state change.
- K3166_02025 [cheA] -> K3166_02015 [cheY]; cheB/K3166_01530 [cheBR]/K3166_11810 [cheBR] (phosphorylation)
- cheB/K3166_01530 [cheBR]/K3166_11810 [cheBR] -> K3166_01995 [mcp]/K3166_06460 [mcp] (demethylation, inhibition)
- K3166_01995 [mcp]/K3166_06460 [mcp] -> the complex of K3166_02020 [cheW] + K3166_02025 [cheA]
- K3166_02005 [cheR]/K3166_01530 [cheBR]/K3166_11810 [cheBR] -> K3166_01995 [mcp]/K3166_06460 [mcp] (methylation, inhibition)

Genes
- K3166_01995: HAMP domain-containing protein [K03406]
- K3166_06460: chemotaxis protein [K03406]
- K3166_02025: chemotaxis protein CheA [K03407; EC 2.7.13.3]
- K3166_02020: chemotaxis protein CheW [K03408]
- K3166_02015: response regulator [K03413]
- cheB (K3166_02010): chemotaxis-specific protein-glutamate methyltransferase CheB [K03412; EC 3.1.1.61, 3.5.1.44]
- K3166_01530: PAS domain S-box protein [K13924; EC 2.1.1.80, 3.1.1.61]
- K3166_11810: PAS domain-containing protein [K13924; EC 2.1.1.80, 3.1.1.61]
- K3166_02005: protein-glutamate O-methyltransferase CheR [K00575; EC 2.1.1.80]

This pathway is Bacterial chemotaxis - Qipengyuania psychrotolerans.
KEGG pathway qps02030
Class: Cellular Processes > Cell motility
